EMBL GEMs Paraburkholderia megapolitana LMG 23650: Aromatic Acid Breakdown
Organism: Paraburkholderia megapolitana LMG 23650
3 reactions and 4 genes.
The model file names no subsystems; reactions are grouped by the subsystem or pathway that their identifiers have in BiGG, VMH, KEGG or MetaCyc, so a group may be only a fragment of its pathway.

reaction | equation | compartment | EC | gene rule | PMID
3HOXPACt2pp: HPA permease | H+ [periplasm] + 3 Hydroxyphenylacetic acid [periplasm] => H+ [cytosol] + 3 Hydroxyphenylacetic acid [cytosol] | several | - | WP_091009571.1 or WP_091015576.1 or WP_091018671.1 | -
3HPAOX: HPA monooxygenase | H+ + NADH + O2 + 3 Hydroxyphenylacetic acid => H2O + NAD+ + 3-4-Dihydroxyphenylacetate | cytosol | 1.14.14.9 | - | -
PACt1: Phenylacetic acid transport via outer membrane porin | Phenylacetic acid [extracellular space] <=> Phenylacetic acid [periplasm] | several | - | WP_091017101.1 | -